# beta-Alanine metabolism - Rummeliibacillus stabekisii
KEGG pathway rst00410
Organism: Rummeliibacillus stabekisii (Prokaryotes > Bacteria > Bacilli > Rummeliibacillus)
The steps and any description are KEGG's general ones. This genome's genes are matched to them by orthology.
Only part of this genome's gene assignments is listed here.
Class: Metabolism > Metabolism of other amino acids

## Reactions
  Propanoyl-CoA <=> Propenoyl-CoA. Electron-transferring flavoprotein + Propanoyl-CoA <=> Reduced electron-transferring flavoprotein + Propenoyl-CoA (R04432, EC 1.3.8.1). Catalysed by butyryl-CoA dehydrogenase: ATY39_16720.
  Propenoyl-CoA <=> 3-Hydroxypropionyl-CoA. 3-Hydroxypropionyl-CoA <=> Propenoyl-CoA + H2O (R03045, EC 4.2.1.17). Catalysed by enoyl-CoA hydratase: ATY39_01205.
  beta-Alanine <=> 3-Oxopropanoate. beta-Alanine + 2-Oxoglutarate <=> 3-Oxopropanoate + L-Glutamate (R00908, EC 2.6.1.19). Catalysed by 4-aminobutyrate aminotransferase: ATY39_05670.
  beta-Alanine => Pantothenate. ATP + (R)-Pantoate + beta-Alanine <=> AMP + Diphosphate + Pantothenate (R02473, EC 6.3.2.1). Catalysed by pantoate--beta-alanine ligase: ATY39_03905.
  L-Aspartate => beta-Alanine. L-Aspartate <=> beta-Alanine + CO2 (R00489, EC 4.1.1.11). Catalysed by aspartate 1-decarboxylase: ATY39_03910.
  3-Aminopropanal => beta-Alanine. 3-Aminopropanal + NAD+ + H2O <=> beta-Alanine + NADH + H+ (R00904, EC 1.2.1.3). Catalysed by aldehyde dehydrogenase (NAD+): ATY39_00245, ATY39_00865, ATY39_01215, ATY39_01705, ATY39_05215.
  4-Aminobutyraldehyde => 4-Aminobutanoate. 4-Aminobutyraldehyde + NAD+ + H2O <=> 4-Aminobutanoate + NADH + H+ (R02549, EC 1.2.1.3). Catalysed by aldehyde dehydrogenase (NAD+): ATY39_00245, ATY39_00865, ATY39_01215, ATY39_01705, ATY39_05215.
